# Terpenoid backbone biosynthesis - Streptantibioticus cattleyicolor NRRL 8057 = DSM 46488
KEGG pathway scy00900
Organism: Streptantibioticus cattleyicolor NRRL 8057 = DSM 46488 (Prokaryotes > Bacteria > Actinomycetota > Streptantibioticus)
The steps and any description are KEGG's general ones. This genome's genes are matched to them by orthology.
Class: Metabolism > Metabolism of terpenoids and polyketides

Terpenoids, also known as isoprenoids, are a large class of natural products consisting of isoprene (C5) units. There are two biosynthetic pathways, the mevalonate pathway and the non-mevalonate pathway or the MEP/DOXP pathway, for the terpenoid building blocks: isopentenyl diphosphate (IPP) and dimethylallyl diphosphate (DMAPP). The action of prenyltransferases then generates higher-order building blocks: geranyl diphosphate (GPP), farsenyl diphosphate (FPP), and geranylgeranyl diphosphate (GGPP), which are the precursors of monoterpenoids (C10), sesquiterpenoids (C15), and diterpenoids (C20), respectively. Condensation of these building blocks gives rise to the precursors of sterols (C30) and carotenoids (C40). The MEP/DOXP pathway is absent in higher animals and fungi, but in green plants the MEP/DOXP and mevalonate pathways co-exist in separate cellular compartments. The MEP/DOXP pathway, operating in the plastids, is responsible for the formation of essential oil monoterpenes and linalyl acetate, some sesquiterpenes, diterpenes, and carotenoids and phytol. The mevalonate pathway, operating in the cytosol, gives rise to triterpenes, sterols, and most sesquiterpenes.

C5 isoprenoid biosynthesis, non-mevalonate pathway (module M00096, complete in this genome):
1. D-Glyceraldehyde 3-phosphate + Pyruvate <=> 1-Deoxy-D-xylulose 5-phosphate. Pyruvate + D-Glyceraldehyde 3-phosphate <=> 1-Deoxy-D-xylulose 5-phosphate + CO2 (R05636, EC 2.2.1.7). Catalysed by 1-deoxy-D-xylulose-5-phosphate synthase: SCATT_46700, SCATT_49420.
2. 1-Deoxy-D-xylulose 5-phosphate => 2-C-Methyl-D-erythritol 4-phosphate. 2-C-Methyl-D-erythritol 4-phosphate + NADP+ <=> 1-Deoxy-D-xylulose 5-phosphate + NADPH + H+ (R05688, EC 1.1.1.267). Catalysed by 1-deoxy-D-xylulose-5-phosphate reductoisomerase: SCATT_44730.
3. 2-C-Methyl-D-erythritol 4-phosphate => 4-(Cytidine 5'-diphospho)-2-C-methyl-D-erythritol. 2-C-Methyl-D-erythritol 4-phosphate + CTP <=> 4-(Cytidine 5'-diphospho)-2-C-methyl-D-erythritol + Diphosphate (R05633, EC 2.7.7.60). Catalysed by 2-C-methyl-D-erythritol 4-phosphate cytidylyltransferase: SCATT_24730.
4. 4-(Cytidine 5'-diphospho)-2-C-methyl-D-erythritol => 2-Phospho-4-(cytidine 5'-diphospho)-2-C-methyl-D-erythritol. 4-(Cytidine 5'-diphospho)-2-C-methyl-D-erythritol + ATP <=> 2-Phospho-4-(cytidine 5'-diphospho)-2-C-methyl-D-erythritol + ADP (R05634, EC 2.7.1.148). Catalysed by 4-diphosphocytidyl-2-C-methyl-D-erythritol kinase: SCATT_21340.
5. 2-Phospho-4-(cytidine 5'-diphospho)-2-C-methyl-D-erythritol => 2-C-Methyl-D-erythritol 2,4-cyclodiphosphate. 2-Phospho-4-(cytidine 5'-diphospho)-2-C-methyl-D-erythritol <=> 2-C-Methyl-D-erythritol 2,4-cyclodiphosphate + CMP (R05637, EC 4.6.1.12). Catalysed by 2-C-methyl-D-erythritol 2,4-cyclodiphosphate synthase: SCATT_24720.
6. 2-C-Methyl-D-erythritol 2,4-cyclodiphosphate => 1-Hydroxy-2-methyl-2-butenyl 4-diphosphate. 2-C-Methyl-D-erythritol 2,4-cyclodiphosphate + 2 Reduced ferredoxin <=> 1-Hydroxy-2-methyl-2-butenyl 4-diphosphate + H2O + 2 Oxidized ferredoxin (R08689, EC 1.17.7.1). Catalysed by (E)-4-hydroxy-3-methylbut-2-enyl-diphosphate synthase: SCATT_44750, SCATT_49410. Alternatively: 1-Hydroxy-2-methyl-2-butenyl 4-diphosphate + H2O + Oxidized flavodoxin <=> 2-C-Methyl-D-erythritol 2,4-cyclodiphosphate + Reduced flavodoxin (R10859, EC 1.17.7.3). Catalysed by (E)-4-hydroxy-3-methylbut-2-enyl-diphosphate synthase: SCATT_44750, SCATT_49410.
7. 1-Hydroxy-2-methyl-2-butenyl 4-diphosphate => Isopentenyl diphosphate. 1-Hydroxy-2-methyl-2-butenyl 4-diphosphate + 2 Reduced ferredoxin + 2 H+ <=> Isopentenyl diphosphate + 2 Oxidized ferredoxin + H2O (R05884, EC 1.17.7.4). Catalysed by 4-hydroxy-3-methylbut-2-en-1-yl diphosphate reductase: SCATT_39090.
8. Isopentenyl diphosphate <=> Dimethylallyl diphosphate (R01123, EC 5.3.3.2). Catalysed by isopentenyl-diphosphate Delta-isomerase: SCATT_49250.

C10-C20 isoprenoid biosynthesis, bacteria (module M00364, complete in this genome):
1. Dimethylallyl diphosphate + Isopentenyl diphosphate => Geranyl diphosphate. Dimethylallyl diphosphate + Isopentenyl diphosphate <=> Diphosphate + Geranyl diphosphate (R01658, EC 2.5.1.1). Catalysed by geranylgeranyl diphosphate synthase, type I: SCATT_04750, SCATT_49370, SCATT_50080, SCATT_51030, SCATT_56750.
2. Geranyl diphosphate + Isopentenyl diphosphate => trans,trans-Farnesyl diphosphate. Geranyl diphosphate + Isopentenyl diphosphate <=> Diphosphate + trans,trans-Farnesyl diphosphate (R02003, EC 2.5.1.10). Catalysed by geranylgeranyl diphosphate synthase, type I: SCATT_04750, SCATT_49370, SCATT_50080, SCATT_51030, SCATT_56750.
3. trans,trans-Farnesyl diphosphate + Isopentenyl diphosphate => Geranylgeranyl diphosphate. trans,trans-Farnesyl diphosphate + Isopentenyl diphosphate <=> Diphosphate + Geranylgeranyl diphosphate (R02061, EC 2.5.1.29). Catalysed by geranylgeranyl diphosphate synthase, type I: SCATT_04750, SCATT_49370, SCATT_50080, SCATT_51030, SCATT_56750.

Further reactions:
* Acetyl-CoA <=> Acetoacetyl-CoA. 2 Acetyl-CoA <=> CoA + Acetoacetyl-CoA (R00238, EC 2.3.1.9). Catalysed by acetyl-CoA C-acetyltransferase: SCATT_07530, SCATT_20820, SCATT_34530, SCATT_42050, SCATT_50980, SCATT_p04330.
* trans-Anhydromevalonate 5-phosphate => Isopentenyl phosphate. trans-Anhydromevalonate 5-phosphate <=> Isopentenyl phosphate + CO2 (R12895, EC 4.1.1.126). Catalysed by flavin prenyltransferase: SCATT_34370.
* Geranyl diphosphate + Isopentenyl diphosphate => 2-cis,6-trans-Farnesyl diphosphate. Geranyl diphosphate + Isopentenyl diphosphate <=> 2-cis,6-trans-Farnesyl diphosphate + Diphosphate (R08528, EC 2.5.1.68). Catalysed by short-chain Z-isoprenyl diphosphate synthase: SCATT_38790.
* 1-Hydroxy-2-methyl-2-butenyl 4-diphosphate => Dimethylallyl diphosphate. Dimethylallyl diphosphate + 2 Oxidized ferredoxin + H2O <=> 1-Hydroxy-2-methyl-2-butenyl 4-diphosphate + 2 Reduced ferredoxin + 2 H+ (R08210, EC 1.17.7.4). Catalysed by 4-hydroxy-3-methylbut-2-en-1-yl diphosphate reductase: SCATT_39090.
* trans,trans-Farnesyl diphosphate => di-trans,poly-cis-Undecaprenyl diphosphate. trans,trans-Farnesyl diphosphate + 8 Isopentenyl diphosphate <=> di-trans,poly-cis-Undecaprenyl diphosphate + 8 Diphosphate (R06447, EC 2.5.1.31). Catalysed by undecaprenyl diphosphate synthase: SCATT_15770.

Compounds on the reference map, across all species:
Pyruvate; Acetyl-CoA; D-Glyceraldehyde 3-phosphate; Isopentenyl diphosphate; Dimethylallyl diphosphate; Acetoacetyl-CoA; Geranyl diphosphate; Geranylgeranyl diphosphate; (S)-3-Hydroxy-3-methylglutaryl-CoA; (R)-Mevalonate; trans,trans-Farnesyl diphosphate; (R)-5-Phosphomevalonate; (2E,6E)-Farnesol; (R)-5-Diphosphomevalonate; all-trans-Hexaprenyl diphosphate; cis-1,4-Polyisoprene; 2-trans,6-trans-Farnesal; all-trans-Nonaprenyl diphosphate; all-trans-Octaprenyl diphosphate; all-trans-Heptaprenyl diphosphate; Protein C-terminal S-farnesyl-L-cysteine; di-trans,poly-cis-Undecaprenyl diphosphate; Protein C-terminal S-farnesyl-L-cysteine methyl ester; Phytyl diphosphate; ditrans,polycis-Polyprenyl diphosphate; Polyprenol; 2-C-Methyl-D-erythritol 4-phosphate; 4-(Cytidine 5'-diphospho)-2-C-methyl-D-erythritol; 2-Phospho-4-(cytidine 5'-diphospho)-2-C-methyl-D-erythritol; 1-Deoxy-D-xylulose 5-phosphate; 2-C-Methyl-D-erythritol 2,4-cyclodiphosphate; 1-Hydroxy-2-methyl-2-butenyl 4-diphosphate; Isoprene; 2-cis,6-trans-Farnesyl diphosphate; all-trans-Decaprenyl diphosphate; trans,octacis-Decaprenyl diphosphate; Farnesylcysteine; 2-cis,6-cis-Farnesyl diphosphate; tritrans,heptacis-Undecaprenyl diphosphate; trans,polycis-Polyprenyl diphosphate; S-Farnesyl protein; trans,trans-Farnesyl phosphate; Isopentenyl phosphate; (R)-Mevalonate 3-phosphate; (R)-Mevalonate 3,5-bisphosphate; trans-Anhydromevalonate 5-phosphate

Modules complete in this genome:
* C10-C20 isoprenoid biosynthesis, bacteria (M00364)
* C10-C20 isoprenoid biosynthesis, archaea (M00365)
* C5 isoprenoid biosynthesis, non-mevalonate pathway (M00096)

Related pathways:
* Glycolysis / Gluconeogenesis; Ubiquinone and other terpenoid-quinone biosynthesis; Cysteine and methionine metabolism; Carotenoid biosynthesis; Sesquiterpenoid and triterpenoid biosynthesis
